Galactose metabolism in Tropilaelaps mercedesae

Class: Carbohydrate metabolism. Proteins placed by automatic annotation (unreviewed entries).

Member: UDP-glucose--hexose-1-phosphate uridylyltransferase (EC 2.7.7.12). Genes: BIW11_00753 (A0A1V9XQ37)
  alpha-D-galactose 1-phosphate + UDP-alpha-D-glucose = alpha-D-glucose 1-phosphate + UDP-alpha-D-galactose [RHEA:13989]
Member: UDP-glucose 4-epimerase (EC 5.1.3.2); UDP-N-acetylglucosamine 4-epimerase (EC 5.1.3.7). Genes: BIW11_04548 (A0A1V9X4R8)
  UDP-alpha-D-glucose = UDP-alpha-D-galactose [RHEA:22168]
  UDP-N-acetyl-alpha-D-glucosamine = UDP-N-acetyl-alpha-D-galactosamine [RHEA:20517]
Member: aldose 1-epimerase (EC 5.1.3.3). Genes: BIW11_08120 (A0A1V9XR28)
  alpha-D-galactose = beta-D-galactose [RHEA:28675]
